Organism: Manihot esculenta
Source: PlantRegMap
Method: promoter scan with the factor's binding motif, no further support

Genes with the motif in their promoter (346):
Manes.01G024900, Manes.01G029600, Manes.01G033600, Manes.01G035600, Manes.01G048400, Manes.01G048800, Manes.01G062800, Manes.01G072800, Manes.01G076800, Manes.01G077300, Manes.01G094400, Manes.01G095100, Manes.01G100600, Manes.01G111000, Manes.01G118600, Manes.01G132600, Manes.01G159700, Manes.01G161200, Manes.01G161300, Manes.01G179900, Manes.01G182100, Manes.01G183100, Manes.01G199400, Manes.01G203200, Manes.01G243900,
Manes.01G245700, Manes.01G257300, Manes.01G273700, Manes.02G004600, Manes.02G014700, Manes.02G017600, Manes.02G031000, Manes.02G051400, Manes.02G057300, Manes.02G060900, Manes.02G078800, Manes.02G086200, Manes.02G095700, Manes.02G101100, Manes.02G109200, Manes.02G148400, Manes.02G150400, Manes.02G162100, Manes.02G213100, Manes.03G002100, Manes.03G012800, Manes.03G046200, Manes.03G064000, Manes.03G088800, Manes.03G101100,
Manes.03G110400, Manes.03G114700, Manes.03G133600, Manes.03G145500, Manes.03G151400, Manes.03G154300, Manes.03G155200, Manes.03G159600, Manes.03G160300, Manes.03G183700, Manes.03G183900, Manes.03G186400, Manes.03G191500, Manes.03G205200, Manes.03G206800, Manes.03G208900, Manes.04G015500, Manes.04G033200, Manes.04G040100, Manes.04G041200, Manes.04G042800, Manes.04G045100, Manes.04G046000, Manes.04G046500, Manes.04G064600,
Manes.04G073300, Manes.04G099900, Manes.04G102000, Manes.04G102700, Manes.04G102900, Manes.04G103100, Manes.04G111900, Manes.04G112500, Manes.04G122800, Manes.05G004400, Manes.05G026400, Manes.05G032000, Manes.05G032900, Manes.05G047600, Manes.05G096000, Manes.05G098000, Manes.05G099000, Manes.05G099400, Manes.05G109200, Manes.05G115500, Manes.05G130700, Manes.05G138100, Manes.05G150100, Manes.05G160700, Manes.05G183300,
Manes.05G188400, Manes.05G188500, Manes.05G188600, Manes.05G188900, Manes.06G005800, Manes.06G007800, Manes.06G017800, Manes.06G018600, Manes.06G024500, Manes.06G046100, Manes.06G049000, Manes.06G056900, Manes.06G057400, Manes.06G083800, Manes.06G111900, Manes.06G121200, Manes.06G122400, Manes.06G151500, Manes.06G163000, Manes.06G175600, Manes.07G012800, Manes.07G018900, Manes.07G034900, Manes.07G042500, Manes.07G043800,
Manes.07G049100, Manes.07G075300, Manes.07G101600, Manes.07G112100, Manes.07G112300, Manes.07G112400, Manes.07G121100, Manes.07G136200, Manes.08G009200, Manes.08G014700, Manes.08G018400, Manes.08G022100, Manes.08G026600, Manes.08G031400, Manes.08G036900, Manes.08G044200, Manes.08G063600, Manes.08G071000, Manes.08G087200, Manes.08G091600, Manes.08G117300, Manes.08G136300, Manes.08G139800, Manes.08G140100, Manes.08G143900,
Manes.08G159400, Manes.08G159500, Manes.08G169300, Manes.09G001400, Manes.09G030700, Manes.09G035400, Manes.09G037700, Manes.09G049300, Manes.09G060200, Manes.09G065900, Manes.09G070800, Manes.09G081400, Manes.09G112300, Manes.09G119400, Manes.09G130900, Manes.09G131500, Manes.09G141100, Manes.09G142500, Manes.09G160900, Manes.09G163800, Manes.09G168300, Manes.09G171900, Manes.10G001900, Manes.10G002400, Manes.10G024500,
Manes.10G025200, Manes.10G043500, Manes.10G045100, Manes.10G049500, Manes.10G068200, Manes.10G072300, Manes.10G089200, Manes.10G098600, Manes.10G104200, Manes.10G115200, Manes.10G115300, Manes.11G009000, Manes.11G013800, Manes.11G022400, Manes.11G053900, Manes.11G059200, Manes.11G059700, Manes.11G060100, Manes.11G065200, Manes.11G065500, Manes.11G076600, Manes.11G079900, Manes.11G100000, Manes.11G108400, Manes.11G122400,
Manes.11G123200, Manes.11G124200, Manes.11G127100, Manes.11G159800, Manes.12G007700, Manes.12G019200, Manes.12G036600, Manes.12G053800, Manes.12G055200, Manes.12G066900, Manes.12G072800, Manes.12G079600, Manes.12G084000, Manes.12G085100, Manes.12G102400, Manes.12G107500, Manes.12G112800, Manes.12G121200, Manes.12G123400, Manes.12G126700, Manes.12G136300, Manes.12G147200, Manes.12G151600, Manes.12G154000, Manes.12G159400,
Manes.13G001100, Manes.13G001400, Manes.13G007700, Manes.13G031900, Manes.13G037100, Manes.13G041400, Manes.13G042600, Manes.13G057200, Manes.13G057500, Manes.13G082500, Manes.13G092000, Manes.13G105200, Manes.13G105500, Manes.14G004100, Manes.14G012200, Manes.14G023800, Manes.14G034900, Manes.14G043200, Manes.14G056800, Manes.14G075500, Manes.14G085600, Manes.14G090600, Manes.14G094200, Manes.14G100700, Manes.14G109300,
Manes.14G109800, Manes.14G115100, Manes.14G118900, Manes.14G127100, Manes.14G136400, Manes.14G137100, Manes.14G137300, Manes.14G141400, Manes.14G148100, Manes.14G150400, Manes.14G162000, Manes.15G007600, Manes.15G030900, Manes.15G062100, Manes.15G079900, Manes.15G082100, Manes.15G084200, Manes.15G096400, Manes.15G101400, Manes.15G105300, Manes.15G107700, Manes.15G132100, Manes.15G137500, Manes.15G149800, Manes.15G154900,
Manes.15G157100, Manes.15G157700, Manes.15G168000, Manes.15G174000, Manes.15G182600, Manes.15G184700, Manes.15G185600, Manes.16G001600, Manes.16G002000, Manes.16G007700, Manes.16G015700, Manes.16G016700, Manes.16G025700, Manes.16G034900, Manes.16G037900, Manes.16G038800, Manes.16G040200, Manes.16G040500, Manes.16G043700, Manes.16G056100, Manes.16G071700, Manes.16G074500, Manes.16G075600, Manes.16G077400, Manes.16G095900,
Manes.16G100800, Manes.16G109000, Manes.16G117600, Manes.16G125300, Manes.16G132600, Manes.16G136900, Manes.17G000500, Manes.17G031600, Manes.17G032400, Manes.17G054900, Manes.17G061200, Manes.17G073600, Manes.17G083600, Manes.17G091900, Manes.17G110400, Manes.17G117600, Manes.17G118900, Manes.18G008200, Manes.18G021800, Manes.18G025600, Manes.18G033000, Manes.18G042000, Manes.18G063900, Manes.18G079600, Manes.18G092400,
Manes.18G119500, Manes.18G120300, Manes.S020400, Manes.S030100, Manes.S030200, Manes.S039500, Manes.S041600, Manes.S042300, Manes.S053700, Manes.S054300, Manes.S058100, Manes.S064100, Manes.S064300, Manes.S069500, Manes.S069600, Manes.S076100, Manes.S083800, Manes.S086300, Manes.S087000, Manes.S089400, Manes.S106000

Regulon: Manes.03G023000 targets
